Malonyl-CoA biosynthesis in Kangiella koreensis DSM 16069

Class: Lipid metabolism. Proteins placed by automatic annotation (unreviewed entries).

Sub-pathway: malonyl-CoA from acetyl-CoA
Step 1 of 1: biotin carboxylase (EC 6.3.4.14). Genes: Kkor_0254 (C7R7C6)
  N(6)-biotinyl-L-lysyl-[protein] + hydrogencarbonate + ATP = N(6)-carboxybiotinyl-L-lysyl-[protein] + ADP + phosphate + H(+) [RHEA:13501]
Step 1 of 1: acetyl-CoA carboxytransferase (EC 2.1.3.15). Genes: accA (Kkor_1878, C7R5W6), accD (Kkor_1484, C7RCA4)
  N(6)-carboxybiotinyl-L-lysyl-[protein] + acetyl-CoA = N(6)-biotinyl-L-lysyl-[protein] + malonyl-CoA [RHEA:54728]
